Organism: Vaccinium macrocarpon
Source: MapMan bin assignment (PLAZA 5.0)

Genes assigned to this bin (3):
- vmacro01411
- vmacro01412
- vmacro17257

MapMan bin: Protein homeostasis > protein quality control > smallHsp holdase chaperone activities > class-C-II protein
Identifier: 19.1.8.2
Parent bin: Protein homeostasis > protein quality control > smallHsp holdase chaperone activities
